# Fatty acid biosynthesis - Candidatus Azobacteroides pseudotrichonymphae
KEGG pathway aps00061
Organism: Candidatus Azobacteroides pseudotrichonymphae (Prokaryotes > Bacteria > Bacteroidota > Azobacteroides)
The steps and any description are KEGG's general ones. This genome's genes are matched to them by orthology.
Class: Metabolism > Lipid metabolism

Fatty acid biosynthesis, initiation (module M00082, partly present):
1) Acetyl-CoA <=> Malonyl-CoA. Reaction R00742. No gene is listed for this step.
2) Malonyl-CoA => Malonyl-[acyl-carrier protein]. Malonyl-CoA + Acyl-carrier protein <=> CoA + Malonyl-[acyl-carrier protein] (R01626, EC 2.3.1.39). Catalysed by [acyl-carrier-protein] S-malonyltransferase: CFPG_721.
3) From the substrate of step 1: Acetyl-CoA => Acetyl-[acyl-carrier protein]. Reaction R01624. No gene is listed for this step.
4) Acetyl-[acyl-carrier protein] + Malonyl-[acyl-carrier protein] => Acetoacetyl-[acp]. Acetyl-[acyl-carrier protein] + Malonyl-[acyl-carrier protein] <=> Acetoacetyl-[acp] + CO2 + Acyl-carrier protein (R04355, EC 2.3.1.179). Catalysed by 3-oxoacyl-[acyl-carrier-protein] synthase II: CFPG_196.
- Alternative to steps 3-4: Acetyl-CoA + Malonyl-[acyl-carrier protein] => Acetoacetyl-[acp]. Acetyl-CoA + Malonyl-[acyl-carrier protein] <=> Acetoacetyl-[acp] + CoA + CO2 (R10707, EC 2.3.1.180). Catalysed by 3-oxoacyl-[acyl-carrier-protein] synthase III: CFPG_750.

Further reactions:
- Acetoacetyl-[acp] <=> (3R)-3-Hydroxybutanoyl-[acyl-carrier protein]. (3R)-3-Hydroxybutanoyl-[acyl-carrier protein] + NADP+ <=> Acetoacetyl-[acp] + NADPH + H+ (R04533, EC 1.1.1.100). Catalysed by 3-oxoacyl-[acyl-carrier protein] reductase: CFPG_495.
- (3R)-3-Hydroxybutanoyl-[acyl-carrier protein] <=> But-2-enoyl-[acyl-carrier protein]. (3R)-3-Hydroxybutanoyl-[acyl-carrier protein] <=> But-2-enoyl-[acyl-carrier protein] + H2O (R04428, EC 4.2.1.59). Catalysed by UDP-3-O-[3-hydroxymyristoyl] N-acetylglucosamine deacetylase / 3-hydroxyacyl-[acyl-carrier-protein] dehydratase: CFPG_480.
- Butyryl-[acp] + Malonyl-[acyl-carrier protein] => 3-Oxohexanoyl-[acp]. Butyryl-[acp] + Malonyl-[acyl-carrier protein] <=> 3-Oxohexanoyl-[acp] + CO2 + Acyl-carrier protein (R04952, EC 2.3.1.179). Catalysed by 3-oxoacyl-[acyl-carrier-protein] synthase II: CFPG_196.
- 3-Oxohexanoyl-[acp] <=> (3R)-3-Hydroxyhexanoyl-[acyl-carrier protein]. (3R)-3-Hydroxyhexanoyl-[acyl-carrier protein] + NADP+ <=> 3-Oxohexanoyl-[acp] + NADPH + H+ (R04953, EC 1.1.1.100). Catalysed by 3-oxoacyl-[acyl-carrier protein] reductase: CFPG_495.
- (3R)-3-Hydroxyhexanoyl-[acyl-carrier protein] <=> trans-Hex-2-enoyl-[acp]. (3R)-3-Hydroxyhexanoyl-[acyl-carrier protein] <=> trans-Hex-2-enoyl-[acp] + H2O (R04954, EC 4.2.1.59). Catalysed by UDP-3-O-[3-hydroxymyristoyl] N-acetylglucosamine deacetylase / 3-hydroxyacyl-[acyl-carrier-protein] dehydratase: CFPG_480.
- Hexanoyl-[acp] + Malonyl-[acyl-carrier protein] => 3-Oxooctanoyl-[acp]. Hexanoyl-[acp] + Malonyl-[acyl-carrier protein] <=> 3-Oxooctanoyl-[acp] + CO2 + Acyl-carrier protein (R04957, EC 2.3.1.179). Catalysed by 3-oxoacyl-[acyl-carrier-protein] synthase II: CFPG_196.
- 3-Oxooctanoyl-[acp] <=> (3R)-3-Hydroxyoctanoyl-[acyl-carrier protein]. (3R)-3-Hydroxyoctanoyl-[acyl-carrier protein] + NADP+ <=> 3-Oxooctanoyl-[acp] + NADPH + H+ (R04536, EC 1.1.1.100). Catalysed by 3-oxoacyl-[acyl-carrier protein] reductase: CFPG_495.
- (3R)-3-Hydroxyoctanoyl-[acyl-carrier protein] <=> trans-Oct-2-enoyl-[acp]. (3R)-3-Hydroxyoctanoyl-[acyl-carrier protein] <=> trans-Oct-2-enoyl-[acp] + H2O (R04537, EC 4.2.1.59). Catalysed by UDP-3-O-[3-hydroxymyristoyl] N-acetylglucosamine deacetylase / 3-hydroxyacyl-[acyl-carrier-protein] dehydratase: CFPG_480.
- Octanoyl-[acp] + Malonyl-[acyl-carrier protein] => 3-Oxodecanoyl-[acp]. Octanoyl-[acp] + Malonyl-[acyl-carrier protein] <=> 3-Oxodecanoyl-[acp] + CO2 + Acyl-carrier protein (R04960, EC 2.3.1.179). Catalysed by 3-oxoacyl-[acyl-carrier-protein] synthase II: CFPG_196.
- 3-Oxodecanoyl-[acp] <=> (3R)-3-Hydroxydecanoyl-[acyl-carrier protein]. (3R)-3-Hydroxydecanoyl-[acyl-carrier protein] + NADP+ <=> 3-Oxodecanoyl-[acp] + NADPH (R04534, EC 1.1.1.100). Catalysed by 3-oxoacyl-[acyl-carrier protein] reductase: CFPG_495.
- (3R)-3-Hydroxydecanoyl-[acyl-carrier protein] <=> trans-Dec-2-enoyl-[acp]. (3R)-3-Hydroxydecanoyl-[acyl-carrier protein] <=> trans-Dec-2-enoyl-[acp] + H2O (R04535, EC 4.2.1.59). Catalysed by UDP-3-O-[3-hydroxymyristoyl] N-acetylglucosamine deacetylase / 3-hydroxyacyl-[acyl-carrier-protein] dehydratase: CFPG_480.
- Decanoyl-[acp] + Malonyl-[acyl-carrier protein] => 3-Oxododecanoyl-[acp]. Decanoyl-[acp] + Malonyl-[acyl-carrier protein] <=> 3-Oxododecanoyl-[acp] + CO2 + Acyl-carrier protein (R04963, EC 2.3.1.179). Catalysed by 3-oxoacyl-[acyl-carrier-protein] synthase II: CFPG_196.
- 3-Oxododecanoyl-[acp] <=> (3R)-3-Hydroxydodecanoyl-[acyl-carrier protein]. (3R)-3-Hydroxydodecanoyl-[acyl-carrier protein] + NADP+ <=> 3-Oxododecanoyl-[acp] + NADPH + H+ (R04964, EC 1.1.1.100). Catalysed by 3-oxoacyl-[acyl-carrier protein] reductase: CFPG_495.
- (3R)-3-Hydroxydodecanoyl-[acyl-carrier protein] <=> trans-Dodec-2-enoyl-[acp]. (3R)-3-Hydroxydodecanoyl-[acyl-carrier protein] <=> trans-Dodec-2-enoyl-[acp] + H2O (R04965, EC 4.2.1.59). Catalysed by UDP-3-O-[3-hydroxymyristoyl] N-acetylglucosamine deacetylase / 3-hydroxyacyl-[acyl-carrier-protein] dehydratase: CFPG_480.
- Dodecanoyl-[acyl-carrier protein] + Malonyl-[acyl-carrier protein] => 3-Oxotetradecanoyl-[acp]. Dodecanoyl-[acyl-carrier protein] + Malonyl-[acyl-carrier protein] <=> 3-Oxotetradecanoyl-[acp] + CO2 + Acyl-carrier protein (R04726, EC 2.3.1.179). Catalysed by 3-oxoacyl-[acyl-carrier-protein] synthase II: CFPG_196.
- 3-Oxotetradecanoyl-[acp] <=> (3R)-3-Hydroxytetradecanoyl-[acyl-carrier protein]. (3R)-3-Hydroxytetradecanoyl-[acyl-carrier protein] + NADP+ <=> 3-Oxotetradecanoyl-[acp] + NADPH + H+ (R04566, EC 1.1.1.100). Catalysed by 3-oxoacyl-[acyl-carrier protein] reductase: CFPG_495.
- (3R)-3-Hydroxytetradecanoyl-[acyl-carrier protein] <=> trans-Tetradec-2-enoyl-[acp]. (3R)-3-Hydroxytetradecanoyl-[acyl-carrier protein] <=> trans-Tetradec-2-enoyl-[acp] + H2O (R04568, EC 4.2.1.59). Catalysed by UDP-3-O-[3-hydroxymyristoyl] N-acetylglucosamine deacetylase / 3-hydroxyacyl-[acyl-carrier-protein] dehydratase: CFPG_480.
- Tetradecanoyl-[acp] + Malonyl-[acyl-carrier protein] => 3-Oxohexadecanoyl-[acp]. Tetradecanoyl-[acp] + Malonyl-[acyl-carrier protein] <=> 3-Oxohexadecanoyl-[acp] + CO2 + Acyl-carrier protein (R04968, EC 2.3.1.179). Catalysed by 3-oxoacyl-[acyl-carrier-protein] synthase II: CFPG_196.
- 3-Oxohexadecanoyl-[acp] <=> (3R)-3-Hydroxypalmitoyl-[acyl-carrier protein]. (3R)-3-Hydroxypalmitoyl-[acyl-carrier protein] + NADP+ <=> 3-Oxohexadecanoyl-[acp] + NADPH + H+ (R04543, EC 1.1.1.100). Catalysed by 3-oxoacyl-[acyl-carrier protein] reductase: CFPG_495.
- (3R)-3-Hydroxypalmitoyl-[acyl-carrier protein] <=> trans-Hexadec-2-enoyl-[acp]. (3R)-3-Hydroxypalmitoyl-[acyl-carrier protein] <=> trans-Hexadec-2-enoyl-[acp] + H2O (R04544, EC 4.2.1.59). Catalysed by UDP-3-O-[3-hydroxymyristoyl] N-acetylglucosamine deacetylase / 3-hydroxyacyl-[acyl-carrier-protein] dehydratase: CFPG_480.
- Acyl-[acyl-carrier protein] + Malonyl-[acyl-carrier protein] => 3-Oxoacyl-[acyl-carrier protein]. Acyl-[acyl-carrier protein] + Malonyl-[acyl-carrier protein] <=> 3-Oxoacyl-[acyl-carrier protein] + CO2 + Acyl-carrier protein (R02768, EC 2.3.1.179). Catalysed by 3-oxoacyl-[acyl-carrier-protein] synthase II: CFPG_196.
- 3-Oxoacyl-[acyl-carrier protein] <=> (3R)-3-Hydroxyacyl-[acyl-carrier protein]. (3R)-3-Hydroxyacyl-[acyl-carrier protein] + NADP+ <=> 3-Oxoacyl-[acyl-carrier protein] + NADPH + H+ (R02767, EC 1.1.1.100). Catalysed by 3-oxoacyl-[acyl-carrier protein] reductase: CFPG_495.
- (3R)-3-Hydroxyacyl-[acyl-carrier protein] <=> trans-2,3-Dehydroacyl-[acyl-carrier protein]. (3R)-3-Hydroxyacyl-[acyl-carrier protein] <=> trans-2,3-Dehydroacyl-[acyl-carrier protein] + H2O (R10208, EC 4.2.1.59). Catalysed by UDP-3-O-[3-hydroxymyristoyl] N-acetylglucosamine deacetylase / 3-hydroxyacyl-[acyl-carrier-protein] dehydratase: CFPG_480.
- Hexadecanoyl-[acp] + Malonyl-[acyl-carrier protein] => 3-Oxostearoyl-[acp]. Hexadecanoyl-[acp] + Malonyl-[acyl-carrier protein] <=> 3-Oxostearoyl-[acp] + Acyl-carrier protein + CO2 (R07762, EC 2.3.1.179). Catalysed by 3-oxoacyl-[acyl-carrier-protein] synthase II: CFPG_196.
- 3-Oxostearoyl-[acp] <=> (3R)-3-Hydroxyoctadecanoyl-[acyl-carrier protein]. 3-Oxostearoyl-[acp] + NADPH + H+ <=> (3R)-3-Hydroxyoctadecanoyl-[acyl-carrier protein] + NADP+ (R07763, EC 1.1.1.100). Catalysed by 3-oxoacyl-[acyl-carrier protein] reductase: CFPG_495.

Other genes on the map:
- CFPG_380: acyl carrier protein [K02078]
